Metabolic network maranas_iMA945 of Salmonella typhimurium (strain LT2 / SGSC1412 / ATCC 700720): one group of reactions.

- Glycyl-tRNA synthetase (GLYTRS): ATP + glycine + a tRNAGly => diphosphate + AMP + Glycyl-tRNA(Gly) [cytoplasm]. Genes: glyQ

Group: Ligases: forming carbon-oxygen bonds (EC 6.1)
